Peptidoglycan recycling in Vreelandella populi

Class: Cell wall biogenesis. Proteins placed by automatic annotation (unreviewed entries).

Member: anhydro-N-acetylmuramic acid kinase (EC 2.7.1.170). Genes: anmK (ELY37_15245, A0A3S0WMC5)
  1,6-anhydro-N-acetyl-beta-muramate + ATP + H2O = N-acetyl-D-muramate 6-phosphate + ADP + H(+) [RHEA:24952]
Member: UDP-N-acetylmuramate L-alanyl-gamma-D-glutamyl-meso-2,6-diaminoheptanedioate ligase (EC 6.3.2.45). Genes: mpl (ELY37_00920, A0A433LGZ2)
  UDP-N-acetyl-alpha-D-muramate + L-alanyl-gamma-D-glutamyl-meso-2,6-diaminopimelate + ATP = UDP-N-acetyl-alpha-D-muramoyl-L-alanyl-gamma-D-glutamyl-meso-2,6-diaminopimelate + ADP + phosphate + H(+) [RHEA:29563]
Other members. Genes: nagZ (ELY37_00410, A0A3S0Z141)
